Vesicle trafficking > ER export trafficking > Coat protein II (COPII) coatomer machinery > coat protein recruiting
Fragaria vesca, MapMan bin assignment (PLAZA 5.0)

Identifier: 22.1.1.2
Parent bin: Vesicle trafficking > ER export trafficking > Coat protein II (COPII) coatomer machinery
Child terms with annotated genes: Vesicle trafficking > ER export trafficking > Coat protein II (COPII) coatomer machinery > coat protein recruiting > small GTPase (Sar1) (5); Vesicle trafficking > ER export trafficking > Coat protein II (COPII) coatomer machinery > coat protein recruiting > guanyl-nucleotide exchange factor (Sec12) (1); Vesicle trafficking > ER export trafficking > Coat protein II (COPII) coatomer machinery > coat protein recruiting > Sar1-GTPase-regulating protein (Sec16) (2)

Vesicle trafficking > ER export trafficking > Coat protein II (COPII) coatomer machinery > coat protein recruiting > small GTPase (Sar1) (5):
- FvH4_4g19410
- FvH4_4g19420
- FvH4_4g19421
- FvH4_5g39351
- FvH4_6g07290

Vesicle trafficking > ER export trafficking > Coat protein II (COPII) coatomer machinery > coat protein recruiting > guanyl-nucleotide exchange factor (Sec12) (1):
- FvH4_4g32580

Vesicle trafficking > ER export trafficking > Coat protein II (COPII) coatomer machinery > coat protein recruiting > Sar1-GTPase-regulating protein (Sec16) (2):
FvH4_7g11010, FvH4_5g19020
